Tetrahydrofolate biosynthesis in Heyndrickxia shackletonii

Class: Cofactor biosynthesis. Proteins placed by automatic annotation (unreviewed entries).

Sub-pathway: 2-amino-4-hydroxy-6-hydroxymethyl-7,8-dihydropteridine diphosphate from 7,8-dihydroneopterin triphosphate
Step 3 of 4: dihydroneopterin aldolase (EC 4.1.2.25). Genes: AN964_20720 (A0A0Q3TBD8)
  7,8-dihydroneopterin = 6-hydroxymethyl-7,8-dihydropterin + glycolaldehyde [RHEA:10540]
Step 4 of 4: 2-amino-4-hydroxy-6-hydroxymethyldihydropteridine diphosphokinase (EC 2.7.6.3). Genes: AN964_20725 (A0A0Q3WTB3)
  6-hydroxymethyl-7,8-dihydropterin + ATP = (7,8-dihydropterin-6-yl)methyl diphosphate + AMP + H(+) [RHEA:11412]

Sub-pathway: 7,8-dihydrofolate from 2-amino-4-hydroxy-6-hydroxymethyl-7,8-dihydropteridine diphosphate and 4-aminobenzoate
Step 1 of 2: dihydropteroate synthase (EC 2.5.1.15). Genes: AN964_20715 (A0A0Q3WTS2)
  (7,8-dihydropterin-6-yl)methyl diphosphate + 4-aminobenzoate = 7,8-dihydropteroate + diphosphate [RHEA:19949]

Sub-pathway: 5,6,7,8-tetrahydrofolate from 7,8-dihydrofolate
Step 1 of 1: dihydrofolate reductase (EC 1.5.1.3). Genes: AN964_09825 (A0A0Q3TIJ4)
  (6S)-5,6,7,8-tetrahydrofolate + NADP(+) = 7,8-dihydrofolate + NADPH + H(+) [RHEA:15009]
